Pathway: Polycyclic aromatic hydrocarbon degradation - Agromyces aureus
KEGG pathway agy00624
Organism: Agromyces aureus (Prokaryotes > Bacteria > Actinomycetota > Agromyces)
Projected from a reference pathway through KEGG orthologs, so not all of it need apply to this organism.
Class: Metabolism > Xenobiotics biodegradation and metabolism

Reactions
  3,4-Dihydroxybenzoate => 3-Carboxy-cis,cis-muconate. 3,4-Dihydroxybenzoate + Oxygen <=> 3-Carboxy-cis,cis-muconate (R01631, EC 1.13.11.3). Catalysed by protocatechuate 3,4-dioxygenase, alpha subunit: ATC03_10705; protocatechuate 3,4-dioxygenase, beta subunit: ATC03_10710.
  3,4-Dihydroxybenzoate => 4-Carboxy-2-hydroxymuconate semialdehyde. 3,4-Dihydroxybenzoate + Oxygen <=> 4-Carboxy-2-hydroxymuconate semialdehyde (R01632, EC 1.13.11.8). Catalysed by protocatechuate 4,5-dioxygenase, beta chain: ATC03_18365.
